EMBL GEMs Actinomadura latina NBRC 106108: Histidine metabolism
Organism: Actinomadura latina NBRC 106108
17 reactions and 21 genes.
The model file names no subsystems; reactions are grouped by the subsystem or pathway that their identifiers have in BiGG, VMH, KEGG or MetaCyc, so a group may be only a fragment of its pathway.

- Allantoate + H2O ⇌ (-)-Ureidoglycolate + Urea in the cytosol. Allantoate amidinohydrolase  reversible (EC 3.5.3.4), encoded by WP_067633626.1 or WP_067633805.1.
- ATP + Alpha-D-Ribose 5-phosphate ⇌ AMP + H+ + 5-Phospho-alpha-D-ribose 1-diphosphate in the cytosol. Phosphoribosylpyrophosphate synthetase (EC 2.7.6.1), encoded by WP_083947221.1.
- ATP + 5-Phospho-alpha-D-ribose 1-diphosphate → Diphosphate + 1-(5-Phosphoribosyl)-ATP in the cytosol. ATP phosphoribosyltransferase (EC 2.4.2.17), encoded by WP_067631276.1.
- H2O + 1-(5-Phosphoribosyl)-ATP → H+ + Diphosphate + 1-(5-Phosphoribosyl)-AMP in the cytosol. Phosphoribosyl-ATP pyrophosphatase (EC 3.6.1.31), encoded by WP_067627871.1.
- H2O + 1-(5-Phosphoribosyl)-AMP → 1-(5-Phosphoribosyl)-5-[(5-phosphoribosylamino)methylideneamino]imidazole-4-carboxamide in the cytosol. Phosphoribosyl-AMP cyclohydrolase (EC 3.5.4.19), encoded by WP_067627871.1 or WP_067631014.1.
- 1-(5-Phosphoribosyl)-5-[(5-phosphoribosylamino)methylideneamino]imidazole-4-carboxamide ⇌ 5-[(5-phospho-1-deoxyribulos-1-ylamino)methylideneamino]-1-(5-phosphoribosyl)imidazole-4-carboxamide in the cytosol. 1-(5-phosphoribosyl)-5-[(5-phosphoribosylamino)methylideneamino)imidazole-4-carboxamide isomerase (EC 5.3.1.16), encoded by WP_067631048.1.
- L-Glutamine + 5-[(5-phospho-1-deoxyribulos-1-ylamino)methylideneamino]-1-(5-phosphoribosyl)imidazole-4-carboxamide → 5-Amino-1-(5-Phospho-D-ribosyl)imidazole-4-carboxamide + D-erythro-1-(Imidazol-4-yl)glycerol 3-phosphate + L-Glutamate + H+ in the cytosol. Imidazole-glycerol-3-phosphate synthase (EC 4.1.3.-), encoded by WP_067631046.1.
- D-erythro-1-(Imidazol-4-yl)glycerol 3-phosphate → H2O + 3-(Imidazol-4-yl)-2-oxopropyl phosphate in the cytosol. Imidazoleglycerol-phosphate dehydratase (EC 4.2.1.19), encoded by WP_067631055.1.
- L-Glutamate + 3-(Imidazol-4-yl)-2-oxopropyl phosphate → 2-Oxoglutarate + L-Histidinol phosphate in the cytosol. Histidinol-phosphate transaminase (EC 2.6.1.9), encoded by WP_067631057.1 or WP_067634789.1 or WP_067641148.1.
- H2O + L-Histidinol phosphate → L-Histidinol + Phosphate in the cytosol. Histidinol-phosphatase (EC 3.1.3.15), encoded by WP_067633035.1 or WP_067639590.1.
- H2O + L-Histidinol + 2 NAD+ → 3 H+ + L-Histidine + 2 NADH in the cytosol. Histidinol dehydrogenase (EC 1.1.1.23), encoded by WP_067631060.1.
- L-Histidine → Ammonium + Urocanate in the cytosol. Histidase r (EC 4.3.1.3), encoded by WP_067633663.1 or WP_067633698.1.
- H2O + Urocanate → 4-Imidazolone-5-propanoate in the cytosol. Urocanase (EC 4.2.1.49), encoded by WP_083946477.1.
- H2O + 4-Imidazolone-5-propanoate → H+ + N-Formimidoyl-L-glutamate in the cytosol. Imidazolonepropionase (EC 3.5.2.7), encoded by WP_067631854.1 or WP_067633702.1.
- H+ + H2O + N-Formimidoyl-L-glutamate → L-Glutamate + Formamide in the cytosol. Formimidoylglutamase (EC 3.5.3.8), no gene assigned.
- 2 H+ + H2O + N-Formimidoyl-L-glutamate → Ammonia + N-Formyl-L-glutamate in the cytosol. FORGLUIH (EC 3.5.3.13), encoded by WP_067633701.1.
- H2O + N-Formyl-L-glutamate → Formate + L-Glutamate + 2 H+ in the cytosol. N-Formyl-L-glutamate amidohydrolase (EC 3.5.1.68), no gene assigned.

Genes: WP_067633626.1, WP_067633805.1, WP_067631276.1, WP_067633701.1, WP_067633663.1, WP_067633698.1, WP_067631060.1, WP_067633035.1, WP_067639590.1, WP_067631057.1, WP_067634789.1, WP_067641148.1, WP_067631046.1, WP_067631055.1, WP_067631854.1, WP_067633702.1, WP_067627871.1, WP_067631014.1, WP_067631048.1, WP_083947221.1, WP_083946477.1